EMBL GEMs Aromatoleum aromaticum EbN1: Glycerophospholipid metabolism (part 1 of 2)
Organism: Aromatoleum aromaticum EbN1
195 reactions and 27 genes.
The model file names no subsystems; reactions are grouped by the subsystem or pathway that their identifiers have in BiGG, VMH, KEGG or MetaCyc, so a group may be only a fragment of its pathway.

reaction | equation | compartment | EC | gene rule | PMID
ACPPAT120: Acyl-(acyl carrier protein):phosphate acyltransferase (C12:0) | Dodecanoyl-ACP (n-C12:0ACP) + H+ + Phosphate → Acyl carrier protein + Dodecanoly-phosphate (n-C12:0) | cytosol | - | WP_011238904.1 or (WP_011238904.1 and WP_011238908.1) | -
APG3PAT120: Acyl-phosphate:glycerol-3-phosphate acyltransferase (C12:0) | Dodecanoly-phosphate (n-C12:0) + Glycerol 3-phosphate → 1-dodecanoyl-sn-glycerol 3-phosphate + H+ + Phosphate | cytosol | - | WP_011238290.1 | -
AGPAT120: 1-tetradecanoyl-sn-glycerol 3-phosphate O-acyltransferase (n-C12:0) | 1-dodecanoyl-sn-glycerol 3-phosphate + Dodecanoyl-ACP (n-C12:0ACP) → Acyl carrier protein + 1,2-didodecanoyl-sn-glycerol 3-phosphate | cytosol | 2.3.1.51 | WP_011236571.1 or WP_068881167.1 | -
DASYN120: CDP-diacylglycerol synthetase (n-C12:0) | CTP + H+ + 1,2-didodecanoyl-sn-glycerol 3-phosphate → CDP-1,2-didodecanoylglycerol + Diphosphate | cytosol | 2.7.7.41 | WP_011239204.1 | -
PGSA120: Phosphatidylglycerol synthase (n-C12:0) | CDP-1,2-didodecanoylglycerol + Glycerol 3-phosphate → CMP + H+ + Phosphatidylglycerophosphate (didodecanoyl, n-C12:0) | cytosol | 2.7.8.5 | WP_011238955.1 | -
PGPP120: Phosphatidylglycerol phosphate phosphatase (n-C14:0) | H2O + Phosphatidylglycerophosphate (didodecanoyl, n-C12:0) → Phosphatidylglycerol (didodecanoyl, n-C12:0) + Phosphate | cytosol | 3.1.3.27 | WP_011254692.1 or WP_041647110.1 | -
PSSA120: Phosphatidylserine syntase (n-C12:0) | CDP-1,2-didodecanoylglycerol + L-Serine → CMP + H+ + Phosphatidylserine (didodecanoyl, n-C12:0) | cytosol | 2.7.8.8 | WP_011239817.1 | -
PSD120: Phosphatidylserine decarboxylase (n-C12:0) | H+ + Phosphatidylserine (didodecanoyl, n-C12:0) → CO2 + Phosphatidylethanolamine (didodecanoyl, n-C12:0) | cytosol | 4.1.1.65 | WP_011239816.1 | -
PAPA120: Phosphatidate phosphatase (n-C12:0) | H2O + 1,2-didodecanoyl-sn-glycerol 3-phosphate → 1,2-Diacyl-sn-glycerol (didodecanoyl, n-C12:0) + Phosphate | cytosol | - | - | -
DAGK120: Diacylglycerol kinase (n-C12:0) | 1,2-Diacyl-sn-glycerol (didodecanoyl, n-C12:0) + ATP → ADP + H+ + 1,2-didodecanoyl-sn-glycerol 3-phosphate | cytosol | - | WP_011236162.1 or WP_011236172.1 or WP_011236664.1 or WP_011238968.1 | -
APH120: Acylphosphatase (C12:0) | Dodecanoly-phosphate (n-C12:0) + H2O → Dodecanoate (n-C12:0) + 2 H+ + Phosphate | cytosol | - | WP_041646304.1 | -
2AGPEAT120: 2-acyl-glycerophospho-ethanolamine acyltransferase (n-C12:0) | 2-Acyl-sn-glycero-3-phosphoethanolamine (n-C12:0) + ATP + Dodecanoate (n-C12:0) → AMP + Phosphatidylethanolamine (didodecanoyl, n-C12:0) + Diphosphate | cytosol | - | WP_041646559.1 or WP_049780364.1 | -
2AGPGAT120: 2-acyl-glycerophospho-glycerol acyltransferase (n-C12:0) | 2-Acyl-sn-glycero-3-phosphoglycerol (n-C12:0) + ATP + Dodecanoate (n-C12:0) → AMP + Phosphatidylglycerol (didodecanoyl, n-C12:0) + Diphosphate | cytosol | - | WP_041646559.1 or WP_049780364.1 | -
ACPPAT140: Acyl-(acyl carrier protein):phosphate acyltransferase (C14:0) | H+ + Myristoyl-ACP (n-C14:0ACP) + Phosphate → Acyl carrier protein + Tetradecanoyl-phosphate (n-C14:0) | cytosol | - | WP_011238904.1 or (WP_011238904.1 and WP_011238908.1) | -
APG3PAT140: Acyl-phosphate:glycerol-3-phosphate acyltransferase (C14:0) | Glycerol 3-phosphate + Tetradecanoyl-phosphate (n-C14:0) → 1-tetradecanoyl-sn-glycerol 3-phosphate + H+ + Phosphate | cytosol | - | WP_011238290.1 | -
AGPAT140: 1-tetradecanoyl-sn-glycerol 3-phosphate O-acyltransferase (n-C14:0) | 1-tetradecanoyl-sn-glycerol 3-phosphate + Myristoyl-ACP (n-C14:0ACP) → Acyl carrier protein + 1,2-ditetradecanoyl-sn-glycerol 3-phosphate | cytosol | 2.3.1.51 | WP_011236571.1 | -
DASYN140: CDP-diacylglycerol synthetase (n-C14:0) | CTP + H+ + 1,2-ditetradecanoyl-sn-glycerol 3-phosphate → CDP-1,2-ditetradecanoylglycerol + Diphosphate | cytosol | 2.7.7.41 | WP_011239204.1 | -
PGSA140: Phosphatidylglycerol synthase (n-C14:0) | CDP-1,2-ditetradecanoylglycerol + Glycerol 3-phosphate → CMP + H+ + Phosphatidylglycerophosphate (ditetradecanoyl, n-C14:0) | cytosol | - | WP_011238955.1 | -
PGPP140: Phosphatidylglycerol phosphate phosphatase (n-C14:0) | H2O + Phosphatidylglycerophosphate (ditetradecanoyl, n-C14:0) → Phosphatidylglycerol (ditetradecanoyl, n-C14:0) + Phosphate | cytosol | - | WP_011254692.1 | -
PSSA140: Phosphatidylserine syntase (n-C14:0) | CDP-1,2-ditetradecanoylglycerol + L-Serine → CMP + H+ + Phosphatidylserine (ditetradecanoyl, n-C14:0) | cytosol | - | - | -
PSD140: Phosphatidylserine decarboxylase (n-C14:0) | H+ + Phosphatidylserine (ditetradecanoyl, n-C14:0) → CO2 + Phosphatidylethanolamine (ditetradecanoyl, n-C14:0) | cytosol | - | WP_011239816.1 | -
PAPA140: Phosphatidate phosphatase (n-C14:0) | H2O + 1,2-ditetradecanoyl-sn-glycerol 3-phosphate → 1,2-Diacyl-sn-glycerol (ditetradecanoyl, n-C14:0) + Phosphate | cytosol | - | - | -
DAGK140: Diacylglycerol kinase (n-C14:0) | 1,2-Diacyl-sn-glycerol (ditetradecanoyl, n-C14:0) + ATP → ADP + H+ + 1,2-ditetradecanoyl-sn-glycerol 3-phosphate | cytosol | - | WP_011236162.1 or WP_011236172.1 or WP_011236664.1 or WP_011238968.1 | -
APH140: Acylphosphatase (C14:0) | H2O + Tetradecanoyl-phosphate (n-C14:0) → 2 H+ + Phosphate + Tetradecanoate (n-C14:0) | cytosol | - | WP_041646304.1 | -
2AGPEAT140: 2-acyl-glycerophospho-ethanolamine acyltransferase (n-C14:0) | 2-Acyl-sn-glycero-3-phosphoethanolamine (n-C14:0) + ATP + Tetradecanoate (n-C14:0) → AMP + Phosphatidylethanolamine (ditetradecanoyl, n-C14:0) + Diphosphate | cytosol | - | WP_041646559.1 or WP_049780364.1 | -
2AGPGAT140: 2-acyl-glycerophospho-glycerol acyltransferase (n-C14:0) | 2-Acyl-sn-glycero-3-phosphoglycerol (n-C14:0) + ATP + Tetradecanoate (n-C14:0) → AMP + Phosphatidylglycerol (ditetradecanoyl, n-C14:0) + Diphosphate | cytosol | - | WP_041646559.1 or WP_049780364.1 | -
ACPPAT141: Acyl-(acyl carrier protein):phosphate acyltransferase (C14:1) | H+ + Phosphate + Cis-tetradec-7-enoyl-[acyl-carrier protein] (n-C14:1) → Acyl carrier protein + Tetradecanoyl-phosphate (n-C14:1) | cytosol | - | WP_011238904.1 or (WP_011238904.1 and WP_011238908.1) | -
APG3PAT141: Acyl-phosphate:glycerol-3-phosphate acyltransferase (C14:1) | Glycerol 3-phosphate + Tetradecanoyl-phosphate (n-C14:1) → 1-tetradec-7-enoyl-sn-glycerol 3-phosphate + H+ + Phosphate | cytosol | - | WP_011238290.1 | -
AGPAT141: 1-tetradec-7-enoyl-sn-glycerol 3-phosphate O-acyltransferase (n-C14:1) | 1-tetradec-7-enoyl-sn-glycerol 3-phosphate + Cis-tetradec-7-enoyl-[acyl-carrier protein] (n-C14:1) → Acyl carrier protein + 1,2-ditetradec-7-enoyl-sn-glycerol 3-phosphate | cytosol | 2.3.1.51 | WP_011236571.1 | -
DASYN141: CDP-diacylglycerol synthetase (n-C14:1) | CTP + H+ + 1,2-ditetradec-7-enoyl-sn-glycerol 3-phosphate → CDP-1,2-ditetradec-7-enoylglycerol + Diphosphate | cytosol | 2.7.7.41 | WP_011239204.1 | -
PGSA141: Phosphatidylglycerol synthase (n-C14:1) | CDP-1,2-ditetradec-7-enoylglycerol + Glycerol 3-phosphate → CMP + H+ + Phosphatidylglycerophosphate (ditetradec-7-enoyl, n-C14:1) | cytosol | - | WP_011238955.1 | -
PGPP141: Phosphatidylglycerol phosphate phosphatase (n-C14:1) | H2O + Phosphatidylglycerophosphate (ditetradec-7-enoyl, n-C14:1) → Phosphatidylglycerol (ditetradec-7-enoyl, n-C14:1) + Phosphate | cytosol | - | WP_011254692.1 | -
PSSA141: Phosphatidylserine syntase (n-C14:1) | CDP-1,2-ditetradec-7-enoylglycerol + L-Serine → CMP + H+ + Phosphatidylserine (ditetradec-7-enoyl, n-C14:1) | cytosol | - | - | -
PSD141: Phosphatidylserine decarboxylase (n-C14:1) | H+ + Phosphatidylserine (ditetradec-7-enoyl, n-C14:1) → CO2 + Phosphatidylethanolamine (ditetradec-7-enoyl, n-C14:1) | cytosol | - | WP_011239816.1 | -
PAPA141: Phosphatidate phosphatase (n-C14:1) | H2O + 1,2-ditetradec-7-enoyl-sn-glycerol 3-phosphate → 1,2-Diacyl-sn-glycerol (ditetradec-7-enoyl, n-C14:1) + Phosphate | cytosol | - | - | -
DAGK141: Diacylglycerol kinase (n-C14:1) | 1,2-Diacyl-sn-glycerol (ditetradec-7-enoyl, n-C14:1) + ATP → ADP + H+ + 1,2-ditetradec-7-enoyl-sn-glycerol 3-phosphate | cytosol | - | WP_011236162.1 or WP_011236172.1 or WP_011236664.1 or WP_011238968.1 | -
APH141: Acylphosphatase (C14:1) | H2O + Tetradecanoyl-phosphate (n-C14:1) → 2 H+ + Phosphate + Tetradecenoate (n-C14:1) | cytosol | - | WP_041646304.1 | -
2AGPEAT141: 2-acyl-glycerophospho-ethanolamine acyltransferase (n-C14:1) | 2-Acyl-sn-glycero-3-phosphoethanolamine (n-C14:1) + ATP + Tetradecenoate (n-C14:1) → AMP + Phosphatidylethanolamine (ditetradec-7-enoyl, n-C14:1) + Diphosphate | cytosol | - | WP_041646559.1 or WP_049780364.1 | -
2AGPGAT141: 2-acyl-glycerophospho-glycerol acyltransferase (n-C14:1) | 2-Acyl-sn-glycero-3-phosphoglycerol (n-C14:1) + ATP + Tetradecenoate (n-C14:1) → AMP + Phosphatidylglycerol (ditetradec-7-enoyl, n-C14:1) + Diphosphate | cytosol | - | WP_041646559.1 or WP_049780364.1 | -
ACPPAT160: Acyl-(acyl carrier protein):phosphate acyltransferase (C16:0) | H+ + Palmitoyl-ACP (n-C16:0ACP) + Phosphate → Acyl carrier protein + Hexadecanoyl-phosphate (n-C16:0) | cytosol | - | WP_011238904.1 or (WP_011238904.1 and WP_011238908.1) | -
APG3PAT160: Acyl-phosphate:glycerol-3-phosphate acyltransferase (C16:0) | Glycerol 3-phosphate + Hexadecanoyl-phosphate (n-C16:0) → 1-hexadecanoyl-sn-glycerol 3-phosphate + H+ + Phosphate | cytosol | - | WP_011238290.1 | -
AGPAT160: 1-hexadecanoyl-sn-glycerol 3-phosphate O-acyltransferase (n-C16:0) | 1-hexadecanoyl-sn-glycerol 3-phosphate + Palmitoyl-ACP (n-C16:0ACP) → Acyl carrier protein + 1,2-dihexadecanoyl-sn-glycerol 3-phosphate | cytosol | 2.3.1.51 | WP_011236571.1 or WP_068881167.1 | -
DASYN160: CDP-diacylglycerol synthetase (n-C16:0) | CTP + H+ + 1,2-dihexadecanoyl-sn-glycerol 3-phosphate → CDP-1,2-dihexadecanoylglycerol + Diphosphate | cytosol | 2.7.7.41 | WP_011239204.1 | -
CDPPT160 | CDP-1,2-dihexadecanoylglycerol + Myo-Inositol → CMP + H+ + Phosphatidyl 1D myo inositol | cytosol | - | - | -
PGSA160: Phosphatidylglycerol synthase (n-C16:0) | CDP-1,2-dihexadecanoylglycerol + Glycerol 3-phosphate → CMP + H+ + Phosphatidylglycerophosphate (dihexadecanoyl, n-C16:0) | cytosol | 2.7.8.5 | WP_011238955.1 | -
PGPP160: Phosphatidylglycerol phosphate phosphatase (n-C16:0) | H2O + Phosphatidylglycerophosphate (dihexadecanoyl, n-C16:0) → Phosphatidylglycerol (dihexadecanoyl, n-C16:0) + Phosphate | cytosol | 3.1.3.27 | WP_011254692.1 or WP_041647110.1 | -
PSSA160: Phosphatidylserine syntase (n-C16:0) | CDP-1,2-dihexadecanoylglycerol + L-Serine → CMP + H+ + Phosphatidylserine (dihexadecanoyl, n-C16:0) | cytosol | 2.7.8.8 | WP_011239817.1 | -
PSD160: Phosphatidylserine decarboxylase (n-C16:0) | H+ + Phosphatidylserine (dihexadecanoyl, n-C16:0) → CO2 + Phosphatidylethanolamine (dihexadecanoyl, n-C16:0) | cytosol | 4.1.1.65 | WP_011239816.1 | -
APH160: Acylphosphatase (C16:0) | H2O + Hexadecanoyl-phosphate (n-C16:0) → 2 H+ + Hexadecanoate (n-C16:0) + Phosphate | cytosol | - | WP_041646304.1 | -
2AGPEAT160: 2-acyl-glycerophospho-ethanolamine acyltransferase (n-C16:0) | 2-Acyl-sn-glycero-3-phosphoethanolamine (n-C16:0) + ATP + Hexadecanoate (n-C16:0) → AMP + Phosphatidylethanolamine (dihexadecanoyl, n-C16:0) + Diphosphate | cytosol | 2.3.1.40 | WP_041646559.1 or WP_049780364.1 | -
2AGPGAT160: 2-acyl-glycerophospho-glycerol acyltransferase (n-C16:0) | 2-Acyl-sn-glycero-3-phosphoglycerol (n-C16:0) + ATP + Hexadecanoate (n-C16:0) → AMP + Phosphatidylglycerol (dihexadecanoyl, n-C16:0) + Diphosphate | cytosol | - | WP_041646559.1 or WP_049780364.1 | -
ACPPAT161: Acyl-(acyl carrier protein):phosphate acyltransferase (C16:1) | H+ + Cis-hexadec-9-enoyl-[acyl-carrier protein] (n-C16:1) + Phosphate → Acyl carrier protein + Hexadecanoyl-phosphate (n-C16:1) | cytosol | - | WP_011238904.1 or (WP_011238904.1 and WP_011238908.1) | -
APG3PAT161: Acyl-phosphate:glycerol-3-phosphate acyltransferase (C16:1) | Glycerol 3-phosphate + Hexadecanoyl-phosphate (n-C16:1) → 1-hexadec-9-enoyl-sn-glycerol 3-phosphate + H+ + Phosphate | cytosol | - | WP_011238290.1 | -
AGPAT161: 1-hexadec-7-enoyl-sn-glycerol 3-phosphate O-acyltransferase (n-C16:1) | 1-hexadec-9-enoyl-sn-glycerol 3-phosphate + Cis-hexadec-9-enoyl-[acyl-carrier protein] (n-C16:1) → Acyl carrier protein + 1,2-dihexadec-9-enoyl-sn-glycerol 3-phosphate | cytosol | 2.3.1.51 | WP_011236571.1 or WP_068881167.1 | -
DASYN161: CDP-diacylglycerol synthetase (n-C16:1) | CTP + H+ + 1,2-dihexadec-9-enoyl-sn-glycerol 3-phosphate → CDP-1,2-dihexadec-9-enoylglycerol + Diphosphate | cytosol | 2.7.7.41 | WP_011239204.1 | -
PGSA161: Phosphatidylglycerol synthase (n-C16:1) | CDP-1,2-dihexadec-9-enoylglycerol + Glycerol 3-phosphate → CMP + H+ + Phosphatidylglycerophosphate (dihexadec-9-enoyl, n-C16:1) | cytosol | 2.7.8.5 | WP_011238955.1 | -
PGPP161: Phosphatidylglycerol phosphate phosphatase (n-C16:1) | H2O + Phosphatidylglycerophosphate (dihexadec-9-enoyl, n-C16:1) → Phosphatidylglycerol (dihexadec-9-enoyl, n-C16:1) + Phosphate | cytosol | 3.1.3.27 | WP_011254692.1 or WP_041647110.1 | -
PSSA161: Phosphatidylserine syntase (n-C16:1) | CDP-1,2-dihexadec-9-enoylglycerol + L-Serine → CMP + H+ + Phosphatidylserine (dihexadec-9-enoyl, n-C16:1) | cytosol | 2.7.8.8 | WP_011239817.1 | -
PSD161: Phosphatidylserine decarboxylase (n-C16:1) | H+ + Phosphatidylserine (dihexadec-9-enoyl, n-C16:1) → CO2 + Phosphatidylethanolamine (dihexadec-9enoyl, n-C16:1) | cytosol | 4.1.1.65 | WP_011239816.1 | -
PAPA161: Phosphatidate phosphatase (n-C16:1) | H2O + 1,2-dihexadec-9-enoyl-sn-glycerol 3-phosphate → 1,2-Diacyl-sn-glycerol (dihexadec-9-enoyl, n-C16:1) + Phosphate | cytosol | - | - | -
DAGK161: Diacylglycerol kinase (n-C16:1) | 1,2-Diacyl-sn-glycerol (dihexadec-9-enoyl, n-C16:1) + ATP → ADP + H+ + 1,2-dihexadec-9-enoyl-sn-glycerol 3-phosphate | cytosol | - | WP_011236162.1 or WP_011236172.1 or WP_011236664.1 or WP_011238968.1 | -
APH161: Acylphosphatase (C16:1) | H2O + Hexadecanoyl-phosphate (n-C16:1) → 2 H+ + Hexadecenoate (n-C16:1) + Phosphate | cytosol | - | WP_041646304.1 | -
2AGPEAT161: 2-acyl-glycerophospho-ethanolamine acyltransferase (n-C16:1) | 2-Acyl-sn-glycero-3-phosphoethanolamine (n-C16:1) + ATP + Hexadecenoate (n-C16:1) → AMP + Phosphatidylethanolamine (dihexadec-9enoyl, n-C16:1) + Diphosphate | cytosol | - | WP_041646559.1 or WP_049780364.1 | -
2AGPGAT161: 2-acyl-glycerophospho-glycerol acyltransferase (n-C16:1) | 2-Acyl-sn-glycero-3-phosphoglycerol (n-C16:1) + ATP + Hexadecenoate (n-C16:1) → AMP + Phosphatidylglycerol (dihexadec-9-enoyl, n-C16:1) + Diphosphate | cytosol | - | WP_041646559.1 or WP_049780364.1 | -
ACPPAT180: Acyl-(acyl carrier protein):phosphate acyltransferase (C18:0) | H+ + Octadecanoyl-ACP (n-C18:0ACP) + Phosphate → Acyl carrier protein + Octadecanoyl-phosphate (n-C18:0) | cytosol | - | WP_011238904.1 or (WP_011238904.1 and WP_011238908.1) | -
APG3PAT180: Acyl-phosphate:glycerol-3-phosphate acyltransferase (C18:0) | Glycerol 3-phosphate + Octadecanoyl-phosphate (n-C18:0) → 1-octadecanoyl-sn-glycerol 3-phosphate + H+ + Phosphate | cytosol | - | WP_011238290.1 | -
AGPAT180: 1-octadecanoyl-sn-glycerol 3-phosphate O-acyltransferase (n-C18:0) | 1-octadecanoyl-sn-glycerol 3-phosphate + Octadecanoyl-ACP (n-C18:0ACP) → Acyl carrier protein + 1,2-dioctadecanoyl-sn-glycerol 3-phosphate | cytosol | 2.3.1.51 | WP_011236571.1 or WP_068881167.1 | -
DASYN180: CDP-diacylglycerol synthetase (n-C18:0) | CTP + H+ + 1,2-dioctadecanoyl-sn-glycerol 3-phosphate → CDP-1,2-dioctadecanoylglycerol + Diphosphate | cytosol | 2.7.7.41 | WP_011239204.1 | -
PGSA180: Phosphatidylglycerol synthase (n-C18:0) | CDP-1,2-dioctadecanoylglycerol + Glycerol 3-phosphate → CMP + H+ + Phosphatidylglycerophosphate (dioctadecanoyl, n-C18:0) | cytosol | 2.7.8.5 | WP_011238955.1 | -
PGPP180: Phosphatidylglycerol phosphate phosphatase (n-C18:0) | H2O + Phosphatidylglycerophosphate (dioctadecanoyl, n-C18:0) → Phosphatidylglycerol (dioctadecanoyl, n-C18:0) + Phosphate | cytosol | 3.1.3.27 | WP_011254692.1 or WP_041647110.1 | -
PSSA180: Phosphatidylserine syntase (n-C18:0) | CDP-1,2-dioctadecanoylglycerol + L-Serine → CMP + H+ + Phosphatidylserine (dioctadecanoyl, n-C18:0) | cytosol | 2.7.8.8 | WP_011239817.1 | -
PSD180: Phosphatidylserine decarboxylase (n-C18:0) | H+ + Phosphatidylserine (dioctadecanoyl, n-C18:0) → CO2 + Phosphatidylethanolamine (dioctadecanoyl, n-C18:0) | cytosol | 4.1.1.65 | WP_011239816.1 | -
PAPA180: Phosphatidate phosphatase (n-C18:0) | H2O + 1,2-dioctadecanoyl-sn-glycerol 3-phosphate → 1,2-Diacyl-sn-glycerol (dioctadecanoyl, n-C18:0) + Phosphate | cytosol | - | - | -
DAGK180: Diacylglycerol kinase (n-C18:0) | 1,2-Diacyl-sn-glycerol (dioctadecanoyl, n-C18:0) + ATP → ADP + H+ + 1,2-dioctadecanoyl-sn-glycerol 3-phosphate | cytosol | - | WP_011236162.1 or WP_011236172.1 or WP_011236664.1 or WP_011238968.1 | -
APH180: Acylphosphatase (C18:0) | H2O + Octadecanoyl-phosphate (n-C18:0) → 2 H+ + Octadecanoate (n-C18:0) + Phosphate | cytosol | - | WP_041646304.1 | -
2AGPEAT180: 2-acyl-glycerophospho-ethanolamine acyltransferase (n-C18:0) | 2-Acyl-sn-glycero-3-phosphoethanolamine (n-C18:0) + ATP + Octadecanoate (n-C18:0) → AMP + Phosphatidylethanolamine (dioctadecanoyl, n-C18:0) + Diphosphate | cytosol | 2.3.1.40 | WP_041646559.1 or WP_049780364.1 | -
2AGPGAT180: 2-acyl-glycerophospho-glycerol acyltransferase (n-C18:0) | 2-Acyl-sn-glycero-3-phosphoglycerol (n-C18:0) + ATP + Octadecanoate (n-C18:0) → AMP + Phosphatidylglycerol (dioctadecanoyl, n-C18:0) + Diphosphate | cytosol | - | WP_041646559.1 or WP_049780364.1 | -
ACPPAT181: Acyl-(acyl carrier protein):phosphate acyltransferase (C18:1) | H+ + Cis-octadec-11-enoyl-[acyl-carrier protein] (n-C18:1) + Phosphate → Acyl carrier protein + Octadecanoyl-phosphate (n-C18:1) | cytosol | - | WP_011238904.1 or (WP_011238904.1 and WP_011238908.1) | -
APG3PAT181: Acyl-phosphate:glycerol-3-phosphate acyltransferase (C18:1) | Glycerol 3-phosphate + Octadecanoyl-phosphate (n-C18:1) → 1-octadec-11-enoyl-sn-glycerol 3-phosphate + H+ + Phosphate | cytosol | - | WP_011238290.1 | -
AGPAT181: 1-octadec-7-enoyl-sn-glycerol 3-phosphate O-acyltransferase (n-C18:1) | 1-octadec-11-enoyl-sn-glycerol 3-phosphate + Cis-octadec-11-enoyl-[acyl-carrier protein] (n-C18:1) → Acyl carrier protein + 1,2-dioctadec-11-enoyl-sn-glycerol 3-phosphate | cytosol | 2.3.1.51 | WP_011236571.1 or WP_068881167.1 | -
DASYN181: CDP-diacylglycerol synthetase (n-C18:1) | CTP + H+ + 1,2-dioctadec-11-enoyl-sn-glycerol 3-phosphate → CDP-1,2-dioctadec-11-enoylglycerol + Diphosphate | cytosol | 2.7.7.41 | WP_011239204.1 | -
PGSA181: Phosphatidylglycerol synthase (n-C18:1) | CDP-1,2-dioctadec-11-enoylglycerol + Glycerol 3-phosphate → CMP + H+ + Phosphatidylglycerophosphate (dioctadec-11-enoyl, n-C18:1) | cytosol | 2.7.8.5 | WP_011238955.1 | -
PGPP181: Phosphatidylglycerol phosphate phosphatase (n-C18:1) | H2O + Phosphatidylglycerophosphate (dioctadec-11-enoyl, n-C18:1) → Phosphatidylglycerol (dioctadec-11-enoyl, n-C18:1) + Phosphate | cytosol | 3.1.3.27 | WP_011254692.1 or WP_041647110.1 | -
PSSA181: Phosphatidylserine syntase (n-C18:1) | CDP-1,2-dioctadec-11-enoylglycerol + L-Serine → CMP + H+ + Phosphatidylserine (dioctadec-11-enoyl, n-C18:1) | cytosol | 2.7.8.8 | WP_011239817.1 | -
PSD181: Phosphatidylserine decarboxylase (n-C18:1) | H+ + Phosphatidylserine (dioctadec-11-enoyl, n-C18:1) → CO2 + Phosphatidylethanolamine (dioctadec-11-enoyl, n-C18:1) | cytosol | 4.1.1.65 | WP_011239816.1 | -
PAPA181: Phosphatidate phosphatase (n-C18:1) | H2O + 1,2-dioctadec-11-enoyl-sn-glycerol 3-phosphate → 1,2-Diacyl-sn-glycerol (dioctadec-11-enoyl, n-C18:1) + Phosphate | cytosol | - | - | -
DAGK181: Diacylglycerol kinase (n-C18:1) | 1,2-Diacyl-sn-glycerol (dioctadec-11-enoyl, n-C18:1) + ATP → ADP + H+ + 1,2-dioctadec-11-enoyl-sn-glycerol 3-phosphate | cytosol | - | WP_011236162.1 or WP_011236172.1 or WP_011236664.1 or WP_011238968.1 | -
APH181: Acylphosphatase (C18:1) | H2O + Octadecanoyl-phosphate (n-C18:1) → 2 H+ + Octadecenoate (n-C18:1) + Phosphate | cytosol | - | WP_041646304.1 | -
2AGPEAT181: 2-acyl-glycerophospho-ethanolamine acyltransferase (n-C18:1) | 2-Acyl-sn-glycero-3-phosphoethanolamine (n-C18:1) + ATP + Octadecenoate (n-C18:1) → AMP + Phosphatidylethanolamine (dioctadec-11-enoyl, n-C18:1) + Diphosphate | cytosol | - | WP_041646559.1 or WP_049780364.1 | -
2AGPGAT181: 2-acyl-glycerophospho-glycerol acyltransferase (n-C18:1) | 2-Acyl-sn-glycero-3-phosphoglycerol (n-C18:1) + ATP + Octadecenoate (n-C18:1) → AMP + Phosphatidylglycerol (dioctadec-11-enoyl, n-C18:1) + Diphosphate | cytosol | - | WP_041646559.1 or WP_049780364.1 | -
DAGK160: Diacylglycerol kinase (n-C16:0) | 1,2-Diacyl-sn-glycerol (dihexadecanoyl, n-C16:0) + ATP → ADP + H+ + 1,2-dihexadecanoyl-sn-glycerol 3-phosphate | cytosol | 2.7.1.107 | WP_011236162.1 or WP_011236172.1 or WP_011236664.1 or WP_011238968.1 | -
GPDDA1: Glycerophosphodiester phosphodiesterase (Glycerophosphocholine) | Sn-Glycero-3-phosphocholine + H2O → Choline + Glycerol 3-phosphate + H+ | cytosol | 3.1.4.46 | WP_011238366.1 | -
G3PAT120: Glycerol-3-phosphate acyltransferase (C12:0) | Dodecanoyl-ACP (n-C12:0ACP) + Glycerol 3-phosphate → 1-dodecanoyl-sn-glycerol 3-phosphate + Acyl carrier protein | cytosol | 2.3.1.15 | WP_011238904.1 | -
G3PAT140: Glycerol-3-phosphate acyltransferase (C14:0) | Glycerol 3-phosphate + Myristoyl-ACP (n-C14:0ACP) → 1-tetradecanoyl-sn-glycerol 3-phosphate + Acyl carrier protein | cytosol | 2.3.1.15 | WP_011238904.1 | -
G3PAT160: Glycerol-3-phosphate acyltransferase (C16:0) | Glycerol 3-phosphate + Palmitoyl-ACP (n-C16:0ACP) → 1-hexadecanoyl-sn-glycerol 3-phosphate + Acyl carrier protein | cytosol | 2.3.1.15 | WP_011238904.1 | -
G3PAT161: Glycerol-3-phosphate acyltransferase (C16:1) | Glycerol 3-phosphate + Cis-hexadec-9-enoyl-[acyl-carrier protein] (n-C16:1) → 1-hexadec-9-enoyl-sn-glycerol 3-phosphate + Acyl carrier protein | cytosol | 2.3.1.15 | WP_011238904.1 | -
G3PAT180: Glycerol-3-phosphate acyltransferase (C18:0) | Glycerol 3-phosphate + Octadecanoyl-ACP (n-C18:0ACP) → 1-octadecanoyl-sn-glycerol 3-phosphate + Acyl carrier protein | cytosol | 2.3.1.15 | WP_011238904.1 | -
G3PAT181: Glycerol-3-phosphate acyltransferase (C18:1) | Glycerol 3-phosphate + Cis-octadec-11-enoyl-[acyl-carrier protein] (n-C18:1) → 1-octadec-11-enoyl-sn-glycerol 3-phosphate + Acyl carrier protein | cytosol | 2.3.1.15 | WP_011238904.1 | -
G3PD1: Glycerol-3-phosphate dehydrogenase (NAD) | Glycerol 3-phosphate + NAD+ ⇌ Dihydroxyacetone phosphate + H+ + NADH | cytosol | 1.1.1.94 | WP_011239760.1 or WP_041645617.1 | -
G3PD2_1: Glycerol-3-phosphate dehydrogenase (NADP) | Dihydroxyacetone phosphate + H+ + NADPH → Glycerol 3-phosphate + NADP+ | cytosol | 1.1.1.94 | WP_041645617.1 | -
GPDDA2: Glycerophosphodiester phosphodiesterase (Glycerophosphoethanolamine) | Sn-Glycero-3-phosphoethanolamine + H2O → Ethanolamine + Glycerol 3-phosphate + H+ | cytosol | 3.1.4.46 | WP_011238366.1 | -